# Protein biosynthesis > organelle machinery > plastidial ribosome > plastidial ribosome-associated proteins > hibernation-promoting factor (PSRP1)

Organism: Secale cereale
Source: MapMan bin assignment (PLAZA 5.0)

Genes assigned to this bin (1):
- GWHGASIY036699

Identifier: 17.7.2.3.1
Parent bin: Protein biosynthesis > organelle machinery > plastidial ribosome > plastidial ribosome-associated proteins
